A KEGG organism pathway
Organism: Qipengyuania psychrotolerans (Prokaryotes > Bacteria > Alphaproteobacteria > Qipengyuania)
Derived from the reference map by orthology, which does not show that the pathway is active here.

[Reaction sequence 1]
Step 1: Propanoyl-CoA => (S)-Methylmalonyl-CoA. ATP + Propanoyl-CoA + HCO3- <=> ADP + Orthophosphate + (S)-Methylmalonyl-CoA (R01859, EC 6.4.1.3). Catalysed by propionyl-CoA carboxylase alpha subunit: K3166_07675; propionyl-CoA carboxylase beta subunit: K3166_07715.
Step 2: (S)-Methylmalonyl-CoA <=> (R)-Methylmalonyl-CoA. (R)-Methylmalonyl-CoA <=> (S)-Methylmalonyl-CoA (R02765, EC 5.1.99.1). Catalysed by methylmalonyl-CoA/ethylmalonyl-CoA epimerase: mce (K3166_07705).
Step 3: (R)-Methylmalonyl-CoA <=> Succinyl-CoA (R00833, EC 5.4.99.2). Catalysed by methylmalonyl-CoA mutase: scpA (K3166_07695).

[Reaction sequence 2 (genes listed for only part of it)]
Step 1: L-Leucine <=> 4-Methyl-2-oxopentanoate. L-Leucine + 2-Oxoglutarate <=> 4-Methyl-2-oxopentanoate + L-Glutamate (R01090, EC 2.6.1.42). Catalysed by branched-chain amino acid aminotransferase: K3166_06250, K3166_07730.
Step 2: 4-Methyl-2-oxopentanoate + Enzyme N6-(lipoyl)lysine => [Dihydrolipoyllysine-residue (2-methylpropanoyl)transferase] S-(3-methylbutanoyl)dihydrolipoyllysine. 4-Methyl-2-oxopentanoate + Thiamin diphosphate <=> 3-Methyl-1-hydroxybutyl-ThPP + CO2 (R07601, EC 1.2.4.4). Catalysed by 2-oxoisovalerate dehydrogenase E1 component subunit alpha: K3166_04485; 2-oxoisovalerate dehydrogenase E1 component subunit beta: K3166_04490. Then: 3-Methyl-1-hydroxybutyl-ThPP + Enzyme N6-(lipoyl)lysine <=> [Dihydrolipoyllysine-residue (2-methylpropanoyl)transferase] S-(3-methylbutanoyl)dihydrolipoyllysine + Thiamin diphosphate (R07602, EC 1.2.4.4). Catalysed by 2-oxoisovalerate dehydrogenase E1 component subunit alpha: K3166_04485; 2-oxoisovalerate dehydrogenase E1 component subunit beta: K3166_04490.
Step 3: [Dihydrolipoyllysine-residue (2-methylpropanoyl)transferase] S-(3-methylbutanoyl)dihydrolipoyllysine => 3-Methylbutanoyl-CoA + Enzyme N6-(dihydrolipoyl)lysine. 3-Methylbutanoyl-CoA + Enzyme N6-(dihydrolipoyl)lysine <=> CoA + [Dihydrolipoyllysine-residue (2-methylpropanoyl)transferase] S-(3-methylbutanoyl)dihydrolipoyllysine (R04097, EC 2.3.1.168). Catalysed by 2-oxoisovalerate dehydrogenase E2 component (dihydrolipoyl transacylase): K3166_04495.
Step 4: Enzyme N6-(dihydrolipoyl)lysine => Enzyme N6-(lipoyl)lysine. Enzyme N6-(dihydrolipoyl)lysine + NAD+ <=> Enzyme N6-(lipoyl)lysine + NADH + H+ (R07618, EC 1.8.1.4). Catalysed by dihydrolipoyl dehydrogenase: lpdA (K3166_06260), lpdA (K3166_07265).
Step 5: From the product of step 3: 3-Methylbutanoyl-CoA => 3-Methylcrotonyl-CoA. 3-Methylbutanoyl-CoA + FAD <=> 3-Methylcrotonyl-CoA + FADH2 (R04095, EC 1.3.8.4, 1.3.8.7). Catalysed by acyl-CoA dehydrogenase: K3166_01250, K3166_06040, K3166_09650, K3166_10940; isovaleryl-CoA dehydrogenase: K3166_11505.
Step 6: 3-Methylcrotonyl-CoA => 3-Methylglutaconyl-CoA. ATP + 3-Methylcrotonyl-CoA + HCO3- <=> ADP + Orthophosphate + 3-Methylglutaconyl-CoA (R04138, EC 6.4.1.4). Catalysed by 3-methylcrotonyl-CoA carboxylase alpha subunit: K3166_01860; 3-methylcrotonyl-CoA carboxylase beta subunit: K3166_11515.
Step 7: 3-Methylglutaconyl-CoA <=> (S)-3-Hydroxy-3-methylglutaryl-CoA. Reaction R02085. No gene is listed for this step.
Step 8: (S)-3-Hydroxy-3-methylglutaryl-CoA => Acetoacetate. Reaction R01360. No gene is listed for this step.

[Further reactions]
- L-Leucine <=> 4-Methyl-2-oxopentanoate. L-Leucine + H2O + NAD+ <=> 4-Methyl-2-oxopentanoate + Ammonia + NADH + H+ (R01088, EC 1.4.1.9). Catalysed by leucine dehydrogenase: K3166_07990.
- 3-Methyl-2-oxobutanoic acid + Thiamin diphosphate => 2-Methyl-1-hydroxypropyl-ThPP. 3-Methyl-2-oxobutanoic acid + Thiamin diphosphate <=> 2-Methyl-1-hydroxypropyl-ThPP + CO2 (R07599, EC 1.2.4.4). Catalysed by 2-oxoisovalerate dehydrogenase E1 component subunit alpha: K3166_04485; 2-oxoisovalerate dehydrogenase E1 component subunit beta: K3166_04490.
- 2-Methyl-1-hydroxypropyl-ThPP + Enzyme N6-(lipoyl)lysine <=> [Dihydrolipoyllysine-residue (2-methylpropanoyl)transferase] S-(2-methylpropanoyl)dihydrolipoyllysine + Thiamin diphosphate (R07600, EC 1.2.4.4). Catalysed by 2-oxoisovalerate dehydrogenase E1 component subunit alpha: K3166_04485; 2-oxoisovalerate dehydrogenase E1 component subunit beta: K3166_04490.
- (S)-3-Methyl-2-oxopentanoic acid + Thiamin diphosphate => 2-Methyl-1-hydroxybutyl-ThPP. (S)-3-Methyl-2-oxopentanoic acid + Thiamin diphosphate <=> 2-Methyl-1-hydroxybutyl-ThPP + CO2 (R07603, EC 1.2.4.4). Catalysed by 2-oxoisovalerate dehydrogenase E1 component subunit alpha: K3166_04485; 2-oxoisovalerate dehydrogenase E1 component subunit beta: K3166_04490.
- Enzyme N6-(lipoyl)lysine + 2-Methyl-1-hydroxybutyl-ThPP => [Dihydrolipoyllysine-residue (2-methylpropanoyl)transferase] S-(2-methylbutanoyl)dihydrolipoyllysine + Thiamin diphosphate. 2-Methyl-1-hydroxybutyl-ThPP + Enzyme N6-(lipoyl)lysine <=> [Dihydrolipoyllysine-residue (2-methylpropanoyl)transferase] S-(2-methylbutanoyl)dihydrolipoyllysine + Thiamin diphosphate (R07604, EC 1.2.4.4). Catalysed by 2-oxoisovalerate dehydrogenase E1 component subunit alpha: K3166_04485; 2-oxoisovalerate dehydrogenase E1 component subunit beta: K3166_04490.
- [Dihydrolipoyllysine-residue (2-methylpropanoyl)transferase] S-(2-methylbutanoyl)dihydrolipoyllysine => (S)-2-Methylbutanoyl-CoA + Enzyme N6-(dihydrolipoyl)lysine. (S)-2-Methylbutanoyl-CoA + Enzyme N6-(dihydrolipoyl)lysine <=> CoA + [Dihydrolipoyllysine-residue (2-methylpropanoyl)transferase] S-(2-methylbutanoyl)dihydrolipoyllysine (R03174, EC 2.3.1.168). Catalysed by 2-oxoisovalerate dehydrogenase E2 component (dihydrolipoyl transacylase): K3166_04495.
- (S)-2-Methylbutanoyl-CoA => 2-Methylbut-2-enoyl-CoA. (S)-2-Methylbutanoyl-CoA + Acceptor <=> 2-Methylbut-2-enoyl-CoA + Reduced acceptor (R03172, EC 1.3.8.7). Catalysed by acyl-CoA dehydrogenase: K3166_01250, K3166_06040, K3166_09650, K3166_10940.
- 2-Methylbut-2-enoyl-CoA => (2S,3S)-3-Hydroxy-2-methylbutanoyl-CoA. (2S,3S)-3-Hydroxy-2-methylbutanoyl-CoA <=> 2-Methylbut-2-enoyl-CoA + H2O (R04204, EC 4.2.1.17). Catalysed by enoyl-CoA hydratase: K3166_01770.
- 2-Methylacetoacetyl-CoA => Propanoyl-CoA + Acetyl-CoA. Propanoyl-CoA + Acetyl-CoA <=> CoA + 2-Methylacetoacetyl-CoA (R00927, EC 2.3.1.16). Catalysed by acetyl-CoA acyltransferase: K3166_09350, K3166_12025.
- Acetyl-CoA <=> Acetoacetyl-CoA. 2 Acetyl-CoA <=> CoA + Acetoacetyl-CoA (R00238, EC 2.3.1.16, 2.3.1.9). Catalysed by acetyl-CoA C-acetyltransferase: K3166_05780, K3166_07770, K3166_08905, K3166_11280; acetyl-CoA acyltransferase: K3166_09350, K3166_12025.
- [Dihydrolipoyllysine-residue (2-methylpropanoyl)transferase] S-(2-methylpropanoyl)dihydrolipoyllysine => 2-Methylpropanoyl-CoA + Enzyme N6-(dihydrolipoyl)lysine. 2-Methylpropanoyl-CoA + Enzyme N6-(dihydrolipoyl)lysine <=> CoA + [Dihydrolipoyllysine-residue (2-methylpropanoyl)transferase] S-(2-methylpropanoyl)dihydrolipoyllysine (R02662, EC 2.3.1.168). Catalysed by 2-oxoisovalerate dehydrogenase E2 component (dihydrolipoyl transacylase): K3166_04495.
- 2-Methylpropanoyl-CoA => 2-Methylprop-2-enoyl-CoA. 2-Methylpropanoyl-CoA + Acceptor <=> 2-Methylprop-2-enoyl-CoA + Reduced acceptor (R02661, EC 1.3.8.7). Catalysed by acyl-CoA dehydrogenase: K3166_01250, K3166_06040, K3166_09650, K3166_10940.
- 2-Methylprop-2-enoyl-CoA => (S)-3-Hydroxyisobutyryl-CoA. 2-Methylprop-2-enoyl-CoA + H2O <=> (S)-3-Hydroxyisobutyryl-CoA (R04224, EC 4.2.1.17). Catalysed by enoyl-CoA hydratase: K3166_01770.
- (S)-3-Hydroxyisobutyrate <=> (S)-Methylmalonate semialdehyde. (S)-3-Hydroxyisobutyrate + NAD+ <=> (S)-Methylmalonate semialdehyde + NADH + H+ (R05066, EC 1.1.1.31). Catalysed by 3-hydroxyisobutyrate dehydrogenase: mmsB (K3166_01760).
- (S)-Methylmalonate semialdehyde => Methylmalonate. (S)-Methylmalonate semialdehyde + NAD+ + H2O <=> Methylmalonate + NADH + H+ (R03869, EC 1.2.1.3). Catalysed by aldehyde dehydrogenase (NAD+): K3166_10905.
- 3-Methylcrotonyl-CoA <=> 3-Hydroxyisovaleryl-CoA. 3-Hydroxyisovaleryl-CoA <=> 3-Methylcrotonyl-CoA + H2O (R04137, EC 4.2.1.17). Catalysed by enoyl-CoA hydratase: K3166_01770.
- L-Valine <=> 3-Methyl-2-oxobutanoic acid. L-Valine + 2-Oxoglutarate <=> 3-Methyl-2-oxobutanoic acid + L-Glutamate (R01214, EC 2.6.1.42). Catalysed by branched-chain amino acid aminotransferase: K3166_06250, K3166_07730.
- L-Valine <=> 3-Methyl-2-oxobutanoic acid. L-Valine + H2O + NAD+ <=> 3-Methyl-2-oxobutanoic acid + Ammonia + NADH + H+ (R01434, EC 1.4.1.9). Catalysed by leucine dehydrogenase: K3166_07990.
- 2-Methyl-3-oxopropanoate => Propanoyl-CoA. 2-Methyl-3-oxopropanoate + CoA + NAD+ <=> Propanoyl-CoA + CO2 + NADH + H+ (R00922, EC 1.2.1.27). Catalysed by malonate-semialdehyde dehydrogenase (acetylating) / methylmalonate-semialdehyde dehydrogenase: K3166_01805.
- L-Isoleucine <=> (S)-3-Methyl-2-oxopentanoic acid. L-Isoleucine + 2-Oxoglutarate <=> (S)-3-Methyl-2-oxopentanoic acid + L-Glutamate (R02199, EC 2.6.1.42). Catalysed by branched-chain amino acid aminotransferase: K3166_06250, K3166_07730.

[Other genes on the map]
- K3166_00570: CoA transferase subunit
- K3166_00560: CoA transferase subunit

Name of this pathway: Valine, leucine and isoleucine degradation - Qipengyuania psychrotolerans
KEGG pathway qps00280
Class: Metabolism > Amino acid metabolism

[Modules complete in this genome]
- Propanoyl-CoA metabolism, propanoyl-CoA => succinyl-CoA (M00741)
